Clusters of the STRING functional association network
Organism: Glycine max

Calcium/proton exchanger CAX-like, and CSC1/OSCA1-like, N-terminal transmembrane domain: A0A0R0IS44, LOC100782052, A0A0R0L4V8, I1J7G3_SOYBN, I1JHC6_SOYBN, I1K6U5_SOYBN, I1KKE4_SOYBN, I1LID0_SOYBN, I1LWR1_SOYBN, I1M0V2_SOYBN, I1M610_SOYBN, I1MBA7_SOYBN, I1MC89_SOYBN, I1MKE2_SOYBN, I1N063_SOYBN, K7K432_SOYBN, K7KSH9_SOYBN, K7LF61_SOYBN, K7MQ98_SOYBN, K7MTI1_SOYBN
Calcium/proton exchanger CAX-like, and CSC1/OSCA1-like, N-terminal transmembrane domain: A0A0R0IS44, LOC100782052, A0A0R0L4V8, I1J7G3_SOYBN, I1JHC6_SOYBN, I1KKE4_SOYBN, I1LWR1_SOYBN, I1M0V2_SOYBN, I1M610_SOYBN, I1MBA7_SOYBN, I1MC89_SOYBN, I1MKE2_SOYBN, K7KSH9_SOYBN, K7LF61_SOYBN, K7MTI1_SOYBN
Mixed, incl. Calcium/proton exchanger CAX-like, and CSC1/OSCA1-like, N-terminal transmembrane domain: A0A0R0IS44, A0A0R0L4V8, I1J7G3_SOYBN, I1M0V2_SOYBN, I1MKE2_SOYBN, K7LF61_SOYBN, K7MTI1_SOYBN
Spliceosomal tri-snRNP complex, and Sm-like protein Lsm7: LOC100802774, LSM4, A0A0R0GAU8, GMCYP57, LOC100780423, A0A0R0IEY4, A0A0R0JF54, A0A0R0KNJ7, LSM4-2, LSM4-3, LOC100807381, LSM4-4, GMCYP21, C6SWG5_SOYBN, C6SWL3_SOYBN, C6SWT2_SOYBN, C6SZM9_SOYBN, C6T0C3_SOYBN, C6T5W6_SOYBN, I1JAI8_SOYBN, I1JGD6_SOYBN, I1KRE2_SOYBN, I1L1W0_SOYBN, I1L7B7_SOYBN, I1LZW4_SOYBN, I1M3U2_SOYBN, I1M5U8_SOYBN, I1MCE8_SOYBN, I1MLN7_SOYBN, I1MQW6_SOYBN, I1MTZ8_SOYBN, I1N3M5_SOYBN, I1N7K6_SOYBN, I1NBS1_SOYBN, I1NHQ1_SOYBN, LSM3, K7L406_SOYBN, K7L650_SOYBN, K7L895_SOYBN, K7LIW2_SOYBN, K7LMH4_SOYBN, K7LUT6_SOYBN, K7LW22_SOYBN, K7LWN2_SOYBN, LSM8, K7MDW5_SOYBN
Mixed, incl. Carbohydrate:cation symporter activity: C6TMP6_SOYBN, I1JVE7_SOYBN, I1K9Z2_SOYBN, I1LS03_SOYBN, I1LVZ0_SOYBN, I1M280_SOYBN, K7M7L3_SOYBN, K7MA42_SOYBN
Mixed, incl. Maltose transport, and 3-oxo-5-alpha-steroid 4-dehydrogenase/very-long-chain enoyl-CoA reductase: A0A0R0FEL0, LOC100527343, LOC100818595, C6TBA0_SOYBN, I1JDE1_SOYBN, I1KLP7_SOYBN, I1LP25_SOYBN, K7LAY8_SOYBN, K7LFE5_SOYBN, K7LXV5_SOYBN, K7MGN8_SOYBN, K7MWN2_SOYBN
Spliceosomal tri-snRNP complex, and Sm-like protein Lsm7: LSM4, A0A0R0GAU8, LOC100780423, A0A0R0IEY4, A0A0R0JF54, LSM4-2, LSM4-3, LOC100807381, LSM4-4, C6SWG5_SOYBN, C6SWL3_SOYBN, C6SWT2_SOYBN, C6SZM9_SOYBN, C6T0C3_SOYBN, C6T5W6_SOYBN, I1JAI8_SOYBN, I1JGD6_SOYBN, I1KRE2_SOYBN, I1L1W0_SOYBN, I1L7B7_SOYBN, I1LZW4_SOYBN, I1M3U2_SOYBN, I1M5U8_SOYBN, I1MCE8_SOYBN, I1MLN7_SOYBN, I1MQW6_SOYBN, I1MTZ8_SOYBN, I1N3M5_SOYBN, I1N7K6_SOYBN, I1NHQ1_SOYBN, LSM3, K7L406_SOYBN, K7L895_SOYBN, K7LIW2_SOYBN, K7LMH4_SOYBN, K7LUT6_SOYBN, K7LW22_SOYBN, K7LWN2_SOYBN, LSM8, K7MDW5_SOYBN
3-oxo-5-alpha-steroid 4-dehydrogenase/very-long-chain enoyl-CoA reductase, and Carbohydrate:cation symporter activity: LOC100527343, LOC100818595, C6TBA0_SOYBN, I1JDE1_SOYBN, K7LAY8_SOYBN, K7MWN2_SOYBN
Spliceosomal tri-snRNP complex: LSM4, A0A0R0GAU8, LOC100780423, A0A0R0JF54, LSM4-2, LSM4-3, LOC100807381, LSM4-4, C6SWG5_SOYBN, C6SWL3_SOYBN, C6SWT2_SOYBN, C6SZM9_SOYBN, C6T0C3_SOYBN, C6T5W6_SOYBN, I1JAI8_SOYBN, I1JGD6_SOYBN, I1KRE2_SOYBN, I1L7B7_SOYBN, I1LZW4_SOYBN, I1M3U2_SOYBN, I1MCE8_SOYBN, I1MLN7_SOYBN, I1MQW6_SOYBN, I1N3M5_SOYBN, I1N7K6_SOYBN, LSM3, K7L895_SOYBN, K7LIW2_SOYBN, K7LMH4_SOYBN, K7LUT6_SOYBN, K7LWN2_SOYBN, LSM8, K7MDW5_SOYBN
Mixed, incl. Maltose transport, and Triose phosphate/phosphoenolpyruvate translocator: A0A0R0FEL0, I1KLP7_SOYBN, I1LP25_SOYBN, K7LFE5_SOYBN, K7LXV5_SOYBN, K7MGN8_SOYBN
U6 snRNP, and Sm-like protein Lsm7: LSM4, A0A0R0GAU8, LSM4-2, LSM4-3, LOC100807381, LSM4-4, C6SWG5_SOYBN, C6SWL3_SOYBN, C6SWT2_SOYBN, C6SZM9_SOYBN, C6T5W6_SOYBN, I1JAI8_SOYBN, I1JGD6_SOYBN, I1KRE2_SOYBN, I1L7B7_SOYBN, I1MLN7_SOYBN, I1N3M5_SOYBN, I1N7K6_SOYBN, LSM3, K7L895_SOYBN, K7LIW2_SOYBN, K7LMH4_SOYBN, K7LUT6_SOYBN, K7LWN2_SOYBN, LSM8
U4/U6 x U5 tri-snRNP complex: LSM4, A0A0R0GAU8, LOC100807381, C6SWT2_SOYBN, C6T5W6_SOYBN, I1JAI8_SOYBN, I1JGD6_SOYBN, I1L7B7_SOYBN, I1MLN7_SOYBN, I1N7K6_SOYBN, LSM3, K7L895_SOYBN, K7LMH4_SOYBN
Mixed, incl. Cyclin PHO80-like, and SPXM, SPX domain: A0A0R0EG52, A0A0R0FYD0, A0A0R0FZ54, A0A0R0HFX5, LOC100793177, A0A0R0JXJ2, A0A0R0KXR7, LOC100527793, C6T3E7_SOYBN, I1J7Q2_SOYBN, I1JKW2_SOYBN, I1JMN2_SOYBN, I1JNP4_SOYBN, I1JNQ2_SOYBN, I1JNY9_SOYBN, I1JRC6_SOYBN, I1KJF7_SOYBN, I1L2Z2_SOYBN, I1L651_SOYBN, I1LDK8_SOYBN, I1LQA4_SOYBN, I1LY92_SOYBN, I1M025_SOYBN, I1MHJ1_SOYBN, I1MS49_SOYBN, I1N5U1_SOYBN, I1N9D7_SOYBN, I1N9L8_SOYBN, I1NBZ4_SOYBN, K7K476_SOYBN, K7KX93_SOYBN, K7M8G4_SOYBN, K7MHY7_SOYBN, K7N3U7_SOYBN
Mixed, incl. SPXM, SPX domain, and Cyclin PHO80-like: A0A0R0FYD0, A0A0R0FZ54, LOC100793177, A0A0R0KXR7, LOC100527793, I1JMN2_SOYBN, I1JNP4_SOYBN, I1JNQ2_SOYBN, I1KJF7_SOYBN, I1L2Z2_SOYBN, I1L651_SOYBN, I1LDK8_SOYBN, I1LY92_SOYBN, I1M025_SOYBN, I1MHJ1_SOYBN, I1MS49_SOYBN, I1N5U1_SOYBN, I1N9D7_SOYBN, K7MHY7_SOYBN, K7N3U7_SOYBN
SPXM, SPX domain, and Cyclin PHO80-like: A0A0R0FYD0, I1KJF7_SOYBN, I1L651_SOYBN, I1LDK8_SOYBN, I1LY92_SOYBN, I1MHJ1_SOYBN, I1MS49_SOYBN, K7MHY7_SOYBN, K7N3U7_SOYBN
U6 snRNP: LSM4, LOC100807381, C6SWT2_SOYBN, C6T5W6_SOYBN, LSM3
Vma22/CCDC115, and VMA21-like domain: LOC100527793, I1JNP4_SOYBN, I1JNQ2_SOYBN, I1M025_SOYBN, I1N5U1_SOYBN, I1N9D7_SOYBN
Cyclin, N-terminal domain, and Methionine gamma-lyase: A0A0R0EG52, A0A0R0HFX5, A0A0R0JXJ2, C6T3E7_SOYBN, I1J7Q2_SOYBN, I1JKW2_SOYBN, I1JRC6_SOYBN, I1LQA4_SOYBN, I1NBZ4_SOYBN, K7M8G4_SOYBN
Microtubule-binding protein TANGLED1, and Cyclin, N-terminal domain: A0A0R0EG52, C6T3E7_SOYBN, I1JRC6_SOYBN, I1NBZ4_SOYBN, K7M8G4_SOYBN
SWEET sugar transporter, and Dymeclin: GMSWEET52, GMSWEET49, A0A0R0EV19, A0A0R0EW53, LOC100797890, A0A0R0IDC9, A0A0R0J5Y0, A0A0R0JTE4, A0A0R0LER6, GMSWEET11, GMSWEET1, I1JH46_SOYBN, I1JV08_SOYBN, GMSWEET4, GMSWEET5, I1K5X7_SOYBN, GMSWEET13, GMSWEET14, GMSWEET16, GMSWEET17, GMSWEET20, GMSWEET28, I1L7E1_SOYBN, I1LE03_SOYBN, GMSWEET30, GMSWEET38, I1MHZ5_SOYBN, I1N171_SOYBN, K7KF87_SOYBN, K7KJ04_SOYBN, K7KS67_SOYBN, K7KU34_SOYBN, K7KW38_SOYBN, K7LMK2_SOYBN, GMSWEET37, GMSWEET41, K7N0R5_SOYBN, K7N3J8_SOYBN
Vacuolar transmembrane transport, and Sucrose transport: GMSWEET52, A0A0R0EV19, A0A0R0IDC9, A0A0R0JTE4, GMSWEET11, GMSWEET1, I1JH46_SOYBN, I1JV08_SOYBN, GMSWEET4, GMSWEET5, I1K5X7_SOYBN, GMSWEET13, GMSWEET28, I1N171_SOYBN, K7KF87_SOYBN, K7KJ04_SOYBN, K7KU34_SOYBN, K7KW38_SOYBN, GMSWEET41, K7N0R5_SOYBN
Vacuolar transmembrane transport, and MFS/sugar transport protein: A0A0R0EV19, A0A0R0IDC9, A0A0R0JTE4, I1JH46_SOYBN, I1JV08_SOYBN, I1K5X7_SOYBN, I1N171_SOYBN, K7KF87_SOYBN, K7KJ04_SOYBN, K7KU34_SOYBN, K7KW38_SOYBN, K7N0R5_SOYBN
Vacuolar transmembrane transport, and PUCC protein: A0A0R0EV19, A0A0R0IDC9, I1JV08_SOYBN, I1N171_SOYBN, K7KU34_SOYBN, K7N0R5_SOYBN
SWEET sugar transporter: GMSWEET52, GMSWEET1, GMSWEET4, GMSWEET13, GMSWEET41
Dymeclin, and SWEET sugar transporter: GMSWEET49, A0A0R0EW53, LOC100797890, A0A0R0J5Y0, A0A0R0LER6, GMSWEET14, GMSWEET16, GMSWEET17, GMSWEET20, I1L7E1_SOYBN, I1LE03_SOYBN, GMSWEET30, GMSWEET38, I1MHZ5_SOYBN, K7KS67_SOYBN, K7LMK2_SOYBN, GMSWEET37, K7N3J8_SOYBN
Mixed, incl. Dymeclin, and E3 ubiquitin-protein ligase UBR7: A0A0R0EW53, LOC100797890, A0A0R0J5Y0, A0A0R0LER6, GMSWEET17, I1L7E1_SOYBN, I1LE03_SOYBN, I1MHZ5_SOYBN, K7LMK2_SOYBN, K7N3J8_SOYBN
Mixed, incl. E3 ubiquitin-protein ligase UBR7, and Dymeclin: LOC100797890, A0A0R0J5Y0, A0A0R0LER6, I1MHZ5_SOYBN, K7LMK2_SOYBN
SWEET sugar transporter: GMSWEET14, GMSWEET30, GMSWEET38, K7KS67_SOYBN, GMSWEET37
Mixed, incl. Protein BPS1, chloroplastic, and Type II CAAX prenyl endopeptidase Rce1-like: LOC100814401, LOC100815621, A0A0R0HEW7, A0A0R0JFB9, A0A0R0K7Y3, LOC100797532, A0A368UHP6, C6SYF4_SOYBN, C6T7U8_SOYBN, C6TJE7_SOYBN, I1JFS5_SOYBN, I1JNM9_SOYBN, I1JSM7_SOYBN, I1K383_SOYBN, I1K762_SOYBN, I1K763_SOYBN, I1KIQ7_SOYBN, I1KPG4_SOYBN, I1L4I4_SOYBN, I1L4I5_SOYBN, I1LGM9_SOYBN, I1LI89_SOYBN, I1LIV3_SOYBN, I1LJC1_SOYBN, I1LQ23_SOYBN, I1LQ24_SOYBN, I1N7I1_SOYBN, I1N9B3_SOYBN, I1NAG1_SOYBN, I1NGZ5_SOYBN, I1NHY3_SOYBN, K7K6E8_SOYBN, K7KPR4_SOYBN, K7KRZ7_SOYBN, K7KT28_SOYBN, K7L0G9_SOYBN, K7L5M1_SOYBN, K7LP88_SOYBN, K7LU91_SOYBN, K7M5P4_SOYBN, K7MGV2_SOYBN, K7MQ42_SOYBN
Mixed, incl. Protein BPS1, chloroplastic, and Type II CAAX prenyl endopeptidase Rce1-like: LOC100814401, LOC100815621, A0A0R0HEW7, A0A0R0JFB9, LOC100797532, A0A368UHP6, C6SYF4_SOYBN, C6T7U8_SOYBN, C6TJE7_SOYBN, I1JFS5_SOYBN, I1JNM9_SOYBN, I1JSM7_SOYBN, I1K383_SOYBN, I1KIQ7_SOYBN, I1KPG4_SOYBN, I1L4I4_SOYBN, I1L4I5_SOYBN, I1LGM9_SOYBN, I1LI89_SOYBN, I1LIV3_SOYBN, I1LQ23_SOYBN, I1LQ24_SOYBN, I1N9B3_SOYBN, I1NAG1_SOYBN, I1NGZ5_SOYBN, I1NHY3_SOYBN, K7K6E8_SOYBN, K7KPR4_SOYBN, K7KRZ7_SOYBN, K7KT28_SOYBN, K7L0G9_SOYBN, K7L5M1_SOYBN, K7LP88_SOYBN, K7LU91_SOYBN, K7M5P4_SOYBN, K7MGV2_SOYBN, K7MQ42_SOYBN
Mixed, incl. Type II CAAX prenyl endopeptidase Rce1-like, and Protein LHCP TRANSLOCATION DEFECT-like: LOC100814401, LOC100815621, A0A0R0HEW7, LOC100797532, A0A368UHP6, C6SYF4_SOYBN, C6T7U8_SOYBN, C6TJE7_SOYBN, I1JFS5_SOYBN, I1JNM9_SOYBN, I1K383_SOYBN, I1KIQ7_SOYBN, I1KPG4_SOYBN, I1L4I4_SOYBN, I1L4I5_SOYBN, I1LGM9_SOYBN, I1LI89_SOYBN, I1LIV3_SOYBN, I1N9B3_SOYBN, I1NAG1_SOYBN, I1NGZ5_SOYBN, I1NHY3_SOYBN, K7K6E8_SOYBN, K7KPR4_SOYBN, K7KRZ7_SOYBN, K7KT28_SOYBN, K7L0G9_SOYBN, K7L5M1_SOYBN, K7LU91_SOYBN, K7M5P4_SOYBN, K7MGV2_SOYBN, K7MQ42_SOYBN
Mixed, incl. Type II CAAX prenyl endopeptidase Rce1-like, and Protein LHCP TRANSLOCATION DEFECT-like: LOC100814401, A0A0R0HEW7, LOC100797532, A0A368UHP6, C6SYF4_SOYBN, C6T7U8_SOYBN, C6TJE7_SOYBN, I1JFS5_SOYBN, I1JNM9_SOYBN, I1K383_SOYBN, I1KIQ7_SOYBN, I1KPG4_SOYBN, I1L4I4_SOYBN, I1L4I5_SOYBN, I1LI89_SOYBN, I1LIV3_SOYBN, I1N9B3_SOYBN, I1NGZ5_SOYBN, I1NHY3_SOYBN, K7K6E8_SOYBN, K7KRZ7_SOYBN, K7KT28_SOYBN, K7L0G9_SOYBN, K7L5M1_SOYBN, K7LU91_SOYBN, K7M5P4_SOYBN, K7MGV2_SOYBN
Mixed, incl. Protein LHCP TRANSLOCATION DEFECT-like, and Tail specific protease: A0A0R0HEW7, LOC100797532, A0A368UHP6, C6SYF4_SOYBN, C6TJE7_SOYBN, I1JFS5_SOYBN, I1JNM9_SOYBN, I1K383_SOYBN, I1LI89_SOYBN, I1LIV3_SOYBN, I1N9B3_SOYBN, I1NHY3_SOYBN, K7K6E8_SOYBN, K7L5M1_SOYBN
Mixed, incl. Protein LHCP TRANSLOCATION DEFECT-like, and Protein BPS1, chloroplastic: A0A0R0HEW7, LOC100797532, C6SYF4_SOYBN, I1JFS5_SOYBN, I1JNM9_SOYBN, I1LI89_SOYBN, I1LIV3_SOYBN, I1N9B3_SOYBN
Type II CAAX prenyl endopeptidase Rce1-like, and Carbohydrate:cation symporter activity: C6T7U8_SOYBN, I1KIQ7_SOYBN, I1KPG4_SOYBN, I1L4I4_SOYBN, I1L4I5_SOYBN, I1NGZ5_SOYBN, K7KRZ7_SOYBN, K7L0G9_SOYBN
Mixed, incl. Plant calmodulin-binding domain, and Protein of unknown function (DUF2838): A0A0R0GQN4, A0A0R0IWM4, A0A0R0JXZ1, LOC100792314, C6TDY2_SOYBN, I1J985_SOYBN, I1JBF4_SOYBN, I1JJY2_SOYBN, I1K243_SOYBN, I1KJH1_SOYBN, I1KM76_SOYBN, I1KMA2_SOYBN, I1KRY1_SOYBN, I1KWC0_SOYBN, I1KYC8_SOYBN, I1KZB1_SOYBN, I1LHC8_SOYBN, GLYMA_U034300, I1LR21_SOYBN, I1LWQ0_SOYBN, I1LWQ1_SOYBN, I1LY27_SOYBN, I1M4Q1_SOYBN, I1MHB2_SOYBN, I1MQR1_SOYBN, I1MSD4_SOYBN, I1MVV5_SOYBN, I1MYK3_SOYBN, I1N694_SOYBN, I1NDB4_SOYBN, K7KEA1_SOYBN, K7KMH0_SOYBN, K7KPV5_SOYBN, K7KYG6_SOYBN, K7LC81_SOYBN, K7M9J9_SOYBN, K7MKF4_SOYBN, K7MSW7_SOYBN, K7MUX2_SOYBN, K7MW65_SOYBN
Mixed, incl. Protein of unknown function (DUF2838), and AKT phosphorylates targets in the cytosol: A0A0R0GQN4, A0A0R0IWM4, A0A0R0JXZ1, LOC100792314, C6TDY2_SOYBN, I1J985_SOYBN, I1JBF4_SOYBN, I1K243_SOYBN, I1KJH1_SOYBN, I1KM76_SOYBN, I1KMA2_SOYBN, I1KRY1_SOYBN, I1KZB1_SOYBN, I1LHC8_SOYBN, GLYMA_U034300, I1LR21_SOYBN, I1LY27_SOYBN, I1M4Q1_SOYBN, I1MHB2_SOYBN, I1MSD4_SOYBN, I1MVV5_SOYBN, I1MYK3_SOYBN, I1NDB4_SOYBN, K7KEA1_SOYBN, K7KPV5_SOYBN, K7KYG6_SOYBN, K7LC81_SOYBN, K7M9J9_SOYBN, K7MSW7_SOYBN
Mixed, incl. Protein of unknown function (DUF2838), and AKT phosphorylates targets in the cytosol: A0A0R0JXZ1, C6TDY2_SOYBN, I1J985_SOYBN, I1K243_SOYBN, I1KRY1_SOYBN, I1LHC8_SOYBN, GLYMA_U034300, I1LR21_SOYBN, I1LY27_SOYBN, I1M4Q1_SOYBN, I1MHB2_SOYBN, I1MSD4_SOYBN, I1MVV5_SOYBN, I1MYK3_SOYBN, K7LC81_SOYBN, K7M9J9_SOYBN
Protein of unknown function (DUF2838), and PLC-like phosphodiesterase, TIM beta/alpha-barrel domain superfamily: I1J985_SOYBN, I1K243_SOYBN, I1LHC8_SOYBN, I1LY27_SOYBN, I1MHB2_SOYBN, I1MSD4_SOYBN, I1MVV5_SOYBN, K7LC81_SOYBN
U6 snRNP, and Sm-like protein Lsm7: LSM4-2, LSM4-3, LSM4-4, C6SWG5_SOYBN, C6SWL3_SOYBN, C6SZM9_SOYBN, I1KRE2_SOYBN, I1N3M5_SOYBN, K7LIW2_SOYBN, K7LUT6_SOYBN, K7LWN2_SOYBN, LSM8
